# beta-Alanine metabolism - Fusobacterium animalis 7_1
KEGG pathway fne00410
Organism: Fusobacterium animalis 7_1 (Prokaryotes > Bacteria > Fusobacteriota > Fusobacterium)
Derived from the reference map by orthology, which does not show that the pathway is active here.
Class: Metabolism > Metabolism of other amino acids

## Reactions
* Propanoyl-CoA <=> Propenoyl-CoA. Electron-transferring flavoprotein + Propanoyl-CoA <=> Reduced electron-transferring flavoprotein + Propenoyl-CoA (R04432, EC 1.3.8.1). Catalysed by butyryl-CoA dehydrogenase: FSDG_00392.
* L-Aspartate => beta-Alanine. L-Aspartate <=> beta-Alanine + CO2 (R00489, EC 4.1.1.15). Catalysed by glutamate decarboxylase: FSDG_00460.
* 3-Aminopropanal => beta-Alanine. 3-Aminopropanal + NAD+ + H2O <=> beta-Alanine + NADH + H+ (R00904, EC 1.2.1.3). Catalysed by aldehyde dehydrogenase (NAD+): FSDG_01109.
* 4-Aminobutyraldehyde => 4-Aminobutanoate. 4-Aminobutyraldehyde + NAD+ + H2O <=> 4-Aminobutanoate + NADH + H+ (R02549, EC 1.2.1.3). Catalysed by aldehyde dehydrogenase (NAD+): FSDG_01109.
